A KEGG organism pathway
Organism: Buttiauxella sp. 3AFRM03 (Prokaryotes > Bacteria > Enterobacteria > Buttiauxella)
Projected from a reference pathway through KEGG orthologs, so not all of it need apply to this organism.

[Reaction sequence 1]
Step 1: D-Fructose 6-phosphate <=> D-Mannose 6-phosphate. D-Mannose 6-phosphate <=> D-Fructose 6-phosphate (R00772, EC 5.3.1.8). Catalysed by mannose-6-phosphate isomerase: D8682_01660.
Step 2: D-Mannose 6-phosphate <=> D-Mannose 1-phosphate (R01818, EC 5.4.2.8). Catalysed by phosphomannomutase: D8682_18460, D8682_23970, D8682_24090.
Step 3: D-Mannose 1-phosphate => GDP-mannose. GTP + D-Mannose 1-phosphate <=> Diphosphate + GDP-mannose (R00885, EC 2.7.7.13). Catalysed by mannose-1-phosphate guanylyltransferase: D8682_23965, D8682_24085.

[Reaction sequence 2]
Step 1: GDP-mannose => GDP-4-dehydro-6-deoxy-D-mannose. GDP-mannose <=> GDP-4-dehydro-6-deoxy-D-mannose + H2O (R00888, EC 4.2.1.47). Catalysed by GDPmannose 4,6-dehydratase: gmd (D8682_23945).
Step 2: GDP-4-dehydro-6-deoxy-D-mannose => GDP-L-fucose. GDP-L-fucose + NADP+ <=> GDP-4-dehydro-6-deoxy-D-mannose + NADPH + H+ (R05692, EC 1.1.1.271). Catalysed by GDP-L-fucose synthase: D8682_23950.

[Further reactions]
  D-Fructose => D-Fructose 6-phosphate. ATP + D-Fructose <=> ADP + D-Fructose 6-phosphate (R00760, EC 2.7.1.4). Catalysed by fructokinase: D8682_02830, D8682_10590.
  D-Fructose 6-phosphate => D-Fructose 1,6-bisphosphate. ATP + D-Fructose 6-phosphate <=> ADP + D-Fructose 1,6-bisphosphate (R00756, EC 2.7.1.11). Catalysed by 6-phosphofructokinase 1: pfkA (D8682_15050); 6-phosphofructokinase 2: D8682_25405.
  D-Fructose 1,6-bisphosphate => D-Fructose 6-phosphate. D-Fructose 1,6-bisphosphate + H2O <=> D-Fructose 6-phosphate + Orthophosphate (R00762, EC 3.1.3.11). Catalysed by fructose-1,6-bisphosphatase II: glpX (D8682_15010), D8682_19375; fructose-1,6-bisphosphatase I: D8682_12940.
  D-Fructose 1,6-bisphosphate <=> D-Glyceraldehyde 3-phosphate. D-Fructose 1,6-bisphosphate <=> Glycerone phosphate + D-Glyceraldehyde 3-phosphate (R01068, EC 4.1.2.13). Catalysed by fructose-bisphosphate aldolase, class II: D8682_13815, D8682_19400; fructose-bisphosphate aldolase, class I: D8682_23565.
  D-Glyceraldehyde 3-phosphate <=> Glycerone phosphate (R01015, EC 5.3.1.1). Catalysed by triosephosphate isomerase (TIM): D8682_15035.
  D-Fructose 1-phosphate <=> Glycerone phosphate + D-Glyceraldehyde (R02568, EC 4.1.2.13). Catalysed by fructose-bisphosphate aldolase, class II: D8682_13815, D8682_19400; fructose-bisphosphate aldolase, class I: D8682_23565.
  D-Fructose 1-phosphate => D-Fructose 1,6-bisphosphate. ATP + D-Fructose 1-phosphate <=> ADP + D-Fructose 1,6-bisphosphate (R13203, EC 2.7.1.56). Catalysed by 1-phosphofructokinase: D8682_23115.
  D-Fructose => D-Fructose 1-phosphate. Protein N(pi)-phospho-L-histidine + D-Fructose <=> Protein histidine + D-Fructose 1-phosphate (R03232, EC 2.7.1.202). Catalysed by fructose PTS system EIIA component: D8682_23470; fructose PTS system EIIB component: D8682_23475; fructose PTS system EIIBC or EIIC component: D8682_12105, D8682_18275, D8682_23120, D8682_23480.
  D-Mannose => D-Mannose 6-phosphate. Protein N(pi)-phospho-L-histidine + D-Mannose <=> Protein histidine + D-Mannose 6-phosphate (R02630, EC 2.7.1.191). Catalysed by mannose PTS system EIIA component: D8682_19060; mannose PTS system EIIAB component: D8682_04500; mannose PTS system EIIC component: D8682_04505, D8682_19050; mannose PTS system EIID component: D8682_04510.
  2-(alpha-D-Mannosyl)-3-phosphoglycerate => 2-O-(alpha-D-Mannosyl)-D-glycerate. 2-(alpha-D-Mannosyl)-3-phosphoglycerate + H2O <=> 2-O-(alpha-D-Mannosyl)-D-glycerate + Orthophosphate (R05790, EC 3.1.3.70). Catalysed by mannosyl-3-phosphoglycerate phosphatase: D8682_06260.
  L-Rhamnose <=> L-Rhamnulose (R02437, EC 5.3.1.14). Catalysed by L-rhamnose isomerase: rhaA (D8682_16735).
  L-Rhamnulose => L-Rhamnulose 1-phosphate. ATP + L-Rhamnulose <=> ADP + L-Rhamnulose 1-phosphate (R03014, EC 2.7.1.5). Catalysed by rhamnulokinase: D8682_16730.
  L-Rhamnulose 1-phosphate => (S)-Lactaldehyde + Glycerone phosphate. L-Rhamnulose 1-phosphate <=> Glycerone phosphate + (S)-Lactaldehyde (R02263, EC 4.1.2.19). Catalysed by rhamnulose-1-phosphate aldolase: D8682_16740.
  alpha-D-Glucose <=> D-Fructose (R00878, EC 5.3.1.5). Catalysed by xylose isomerase: xylA (D8682_16310).
  D-Sorbitol => Sorbitol 6-phosphate. Protein N(pi)-phospho-L-histidine + D-Sorbitol <=> Protein histidine + Sorbitol 6-phosphate (R05820, EC 2.7.1.198). Catalysed by glucitol/sorbitol PTS system EIIA component: D8682_20465; glucitol/sorbitol PTS system EIIB component: srlE (D8682_20470); glucitol/sorbitol PTS system EIIC component: srlA (D8682_20475).
  Sorbitol 6-phosphate <=> Sorbose 1-phosphate. Sorbitol 6-phosphate + NADP+ <=> Sorbose 1-phosphate + NADPH + H+ (R03234, EC 1.1.1.-). Catalysed by L-sorbose 1-phosphate reductase: D8682_19370.
  Sorbitol 6-phosphate <=> D-Fructose 6-phosphate. Sorbitol 6-phosphate + NAD+ <=> D-Fructose 6-phosphate + NADH + H+ (R07133, EC 1.1.1.140). Catalysed by sorbitol-6-phosphate 2-dehydrogenase: D8682_20460.
  D-Mannitol 1-phosphate <=> D-Fructose 6-phosphate. D-Mannitol 1-phosphate + NAD+ <=> D-Fructose 6-phosphate + NADH + H+ (R00758, EC 1.1.1.17). Catalysed by mannitol-1-phosphate 5-dehydrogenase: D8682_16530.
  D-Mannitol 1-phosphate <=> Mannitol. D-Mannitol 1-phosphate + H2O <=> Mannitol + Orthophosphate (R02167, EC 3.1.3.22). Catalysed by mannitol-1-/sugar-/sorbitol-6-phosphatase: D8682_22590; mannitol-1-/sugar-/sorbitol-6-/2-deoxyglucose-6-phosphatase: hxpB (D8682_25080).
  Mannitol => D-Mannitol 1-phosphate. Protein N(pi)-phospho-L-histidine + Mannitol <=> Protein histidine + D-Mannitol 1-phosphate (R02704, EC 2.7.1.197). Catalysed by mannitol PTS system EIIA component: D8682_19360; mannitol PTS system EIICBA or EIICB component: D8682_16525, D8682_19365.

The pathway described above: Fructose and mannose metabolism - Buttiauxella sp. 3AFRM03
KEGG pathway buf00051
Class: Metabolism > Carbohydrate metabolism

[Modules complete in this genome]
  GDP-L-Fuc biosynthesis, GDP-Man => GDP-L-Fuc (M01016)
  GDP-Man biosynthesis, Fru-6P => GDP-Man (M01000)
